Organism: Sporomusa termitida DSM 4440, genome GCF_007641255.1 (Negativicutes); 9 of 16 orthologous groups of one pathway present.

- RpoA, DNA-directed RNA polymerase, alpha subunit/40 kD subunit (COG0202): SPTER_RS00435 (WP_144348556.1, 319 aa)
- RpoB, DNA-directed RNA polymerase, beta subunit/140 kD subunit (COG0085): SPTER_RS00250 (WP_144348524.1, 1270 aa)
- RpoC, DNA-directed RNA polymerase, beta' subunit/160 kD subunit (COG0086): SPTER_RS00255 (WP_144348525.1, 1323 aa)
- RpoD, DNA-directed RNA polymerase, sigma subunit (sigma70/sigma32) (COG0568): SPTER_RS11115 (WP_144350470.1, 368 aa)
- RpoE, DNA-directed RNA polymerase specialized sigma subunit, sigma24 family (COG1595): SPTER_RS00155 (WP_144348511.1, 251 aa), SPTER_RS13145 (WP_144350798.1, 173 aa), SPTER_RS13555 (WP_144350873.1, 135 aa), SPTER_RS16655 (WP_144351404.1, 193 aa), SPTER_RS17490 (WP_144351561.1, 195 aa)
- RpoE, DNA-directed RNA polymerase, delta subunit (COG3343): SPTER_RS23545 (WP_144352613.1, 142 aa)
- RpoN, DNA-directed RNA polymerase specialized sigma subunit, sigma54 homolog (COG1508): SPTER_RS16220 (WP_246105326.1, 474 aa)
- RpoZ, DNA-directed RNA polymerase, subunit K/omega (COG1758): SPTER_RS00500 (WP_144348565.1, 68 aa), SPTER_RS09915 (WP_144350268.1, 68 aa)
- FliA, DNA-directed RNA polymerase specialized sigma subunit (COG1191): SPTER_RS09110 (WP_144350118.1, 253 aa), SPTER_RS17200 (WP_144351504.1, 212 aa)
Not found in this genome: RpoEps (COG5503), RpoF (COG1460), RPB5 (COG2012), RPB7 (COG1095), RPB9 (COG1594), RPB11 (COG1761), RPC10 (COG1996)

Pathway or system: RNA polymerase.
